Organism: Marchantia polymorpha
Source: MapMan bin assignment (MapMan store resource 538)

Phosphatidate phosphatase (1):
mapoly0089s0039

Monogalactosyldiacylglycerol synthase (1):
mapoly0023s0061

Digalactosyldiacylglycerol synthase (1):
mapoly0092s0015

Galactosyltransferase (2):
mapoly0082s0065, mapoly0094s0053

Plastidial UDP-glucose pyrophosphorylase (1):
mapoly0007s0127

UDP-sulfoquinovose synthase (1):
mapoly0010s0049

UDP-sulfoquinovose:DAG sulfoquinovosyltransferase (1):
mapoly0129s0040

MapMan bin: Lipid metabolism > galactolipid and sulfolipid biosynthesis
Identifier: 5.3
Parent bin: Lipid metabolism
Child terms with annotated genes: Lipid metabolism > galactolipid and sulfolipid biosynthesis > phosphatidate phosphatase (1); Lipid metabolism > galactolipid and sulfolipid biosynthesis > monogalactosyldiacylglycerol synthase (MGD) (1); Lipid metabolism > galactolipid and sulfolipid biosynthesis > digalactosyldiacylglycerol synthase (DGD) (1); Lipid metabolism > galactolipid and sulfolipid biosynthesis > galactolipid galactosyltransferase (SFR2) (2); Lipid metabolism > galactolipid and sulfolipid biosynthesis > plastidial UDP-glucose pyrophosphorylase (UGP) (1); Lipid metabolism > galactolipid and sulfolipid biosynthesis > UDP-sulfoquinovose synthase (SQD1) (1); Lipid metabolism > galactolipid and sulfolipid biosynthesis > UDP-sulfoquinovose:DAG sulfoquinovosyltransferase (SQD2) (1)
